L-rhamnose metabolism in Phyllobacterium pellucidum

Class: Carbohydrate metabolism. Proteins placed by automatic annotation (unreviewed entries).

Member: L-rhamnose mutarotase (EC 5.1.3.32). Genes: rhaM (HQ945_21160, A0A849VUX3)
  alpha-L-rhamnose = beta-L-rhamnose [RHEA:25584]
